MapMan bin: Phytohormone action
Species: Oryza brachyantha
Database: MapMan bin assignment (PLAZA 5.0)
Identifier: 11
Child terms with annotated genes: Phytohormone action > abscisic acid (36); Phytohormone action > signalling peptides (143); Phytohormone action > auxin (92); Phytohormone action > brassinosteroid (27); Phytohormone action > cytokinin (51); Phytohormone action > ethylene (39); Phytohormone action > gibberellin (36); Phytohormone action > jasmonic acid (18); Phytohormone action > salicylic acid (5); Phytohormone action > strigolactone (7)

Phytohormone action > abscisic acid (36):
LOC102699866 LOC102704424 LOC102705736 LOC102707693 LOC102708066 LOC102708142 LOC102709073 LOC102713160 LOC102713368 LOC102713703 LOC102714633 LOC102715450 LOC102717356 LOC102719655 LOC102720537 LOC102721696 LOC102721740 LOC102722420 OB01G11780 OB01G37630 OB02G18340 OB02G19760 OB02G36470 OB03G22280 OB03G23890
OB03G35230 OB03G43790 OB04G21500 OB05G16630 OB06G24710 OB06G26920 OB07G10590 OB07G21290 OB10G11370 OB10G26470 OB12G25870

Phytohormone action > signalling peptides (143):
- LOC102699805 (EG45-like domain containing protein)
- LOC102700592 (GPI-anchored protein LLG1-like)
- LOC102701739 (EPIDERMAL PATTERNING FACTOR-like protein 2)
- LOC102702299 (gibberellin-regulated protein 3-like)
- LOC102702515 (leucine-rich repeat receptor protein kinase MSP1)
- LOC102702571 (probable receptor-like protein kinase At2g21480)
- LOC102705393 (putative uncharacterized protein DDB_G0277255)
- LOC102705611 (probable receptor-like protein kinase At5g61350)
- LOC102705924 (LRR receptor-like serine/threonine-protein kinase SIK1)
- LOC102706000 (uncharacterized LOC102706000)
- LOC102706293 (phytosulfokines 1-like)
- LOC102706393 (probable receptor-like protein kinase At1g30570)
- LOC102706698 (phytosulfokines 2)
- LOC102707015 (peamaclein-like)
- LOC102707303 (probable receptor-like protein kinase At1g30570)
- LOC102707811 (leucine-rich repeat receptor-like serine/threonine-protein kinase RGI4)
- LOC102708316 (peamaclein-like)
- LOC102710021 (receptor-like protein kinase FERONIA)
- LOC102710925 (uncharacterized LOC102710925)
- LOC102712938 (peamaclein-like)
- LOC102714078 (phytosulfokines)
- LOC102714364 (EPIDERMAL PATTERNING FACTOR-like protein 2)
- LOC102714911 (snakin-2-like)
- LOC102715395 (gibberellin-regulated protein 5-like)
- LOC102716369 (protein TOO MANY MOUTHS)
- LOC102716436 (receptor-like protein kinase HSL1)
- LOC102716505 (uncharacterized LOC102716505)
- LOC102716781 (receptor-like protein kinase FERONIA)
- LOC102716901 (EG45-like domain containing protein)
- LOC102717141 (CLAVATA3/ESR (CLE)-related protein 25-like)
- LOC102717249 (cypmaclein-like)
- LOC102717479 (TPD1 protein homolog 1A-like)
- LOC102717570 (receptor protein-tyrosine kinase CEPR2-like)
- LOC102718592 (protein CASPARIAN STRIP INTEGRITY FACTOR 1-like)
- LOC102719363 (LRR receptor-like serine/threonine-protein kinase ER2)
- LOC102719867 (protein RALF-like 19)
- LOC102720115 (phytosulfokine receptor 1-like)
- LOC102720367 (receptor-like protein kinase HERK 1)
- LOC102722581 (stigma-specific STIG1-like protein 3)
- LOC102722627 (EPIDERMAL PATTERNING FACTOR-like protein 9)
- LOC102722738 (uncharacterized LOC102722738)
- LOC107304118 (uncharacterized LOC107304118)
- LOC107304408 (GPI-anchored protein LLG1-like)
- LOC107304454 (uncharacterized LOC107304454)
- LOC107304499 (receptor-like protein kinase HERK 1)
- LOC107305052 (rapid alkalinization factor-like)
- LOC107305190 (probable receptor-like protein kinase At5g24010)
- LOC121053557 (protein CASPARIAN STRIP INTEGRITY FACTOR 1-like)
- LOC121053782 (egg cell-secreted protein 1.3-like)
- LOC121053854 (uncharacterized LOC121053854)
- LOC121055210 (uncharacterized LOC121055210)
- LOC121055738 (egg cell-secreted protein 1.2-like)
- LOC121055764 (rapid alkalinization factor 23-like)
- OB0093G10050
- OB01G11840
- OB01G14970
- OB01G14990
- OB01G16630
- OB01G19440
- OB01G19780
- OB01G20270
- OB01G26930
- OB01G27750
- OB01G38670
- OB01G40220
- OB01G40920
- OB01G41250
- OB01G45710
- OB02G11050
- OB02G16490
- OB02G19540
- OB02G22870
- OB02G30220
- OB02G40000
- OB02G44820
- OB03G11860
- OB03G14690
- OB03G17950
- OB03G21480
- OB03G26700
- OB03G29500
- OB03G29510
- OB03G29520
- OB03G33850
- OB03G36720
- OB03G37410
- OB04G11210
- OB04G19430
- OB04G23190
- OB04G23700
- OB04G24490
- OB04G24840
- OB04G26710
- OB04G33600
- OB04G36150
- OB04G36190
- OB04G37290
- OB05G10740
- OB05G14500
- OB05G14560
- OB05G14930
- OB05G16240
- OB05G16270
- OB05G16280
- OB05G22420
- OB05G23320
- OB05G23330
- OB05G27710
- OB05G30250
- OB05G30260
- OB05G31200
- OB05G32220
- OB05G33210
- OB06G16070
- OB06G27390
- OB06G34820
- OB07G10560
- OB07G11360
- OB07G14610
- OB07G16060
- OB07G16080
- OB07G16090
- OB07G21110
- OB07G26340
- OB08G20500
- OB08G25710
- OB08G25730
- OB08G26120
- OB08G28930
- OB09G12760
- OB09G13100
- OB09G13110
- OB09G13130
- OB09G13680
- OB09G19640
- OB09G20570
- OB10G22020
- OB11G16000
- OB11G23000
- OB12G12940
- OB12G17610
- OB12G26480
- OB12G26500

Phytohormone action > auxin (92):
- OB11G11950
- OB07G14010
- LOC102704005 (auxin-responsive protein IAA27-like)
- OB12G17250
- LOC102701503 (indole-3-pyruvate monooxygenase YUCCA1)
- LOC102705162 (auxin-responsive protein IAA19-like)
- LOC102714725 (transport inhibitor response 1-like protein Os04g0395600)
- LOC102706034 (auxin transport protein BIG)
- LOC102722319 (protein TOPLESS-RELATED PROTEIN 2)
- OB01G50780
- OB05G34360
- OB03G34660
- LOC102719607 (auxin response factor 21)
- LOC102716281 (probable auxin efflux carrier component 9)
- LOC102708847 (auxin-responsive protein IAA6-like)
- LOC102701234 (auxin-responsive protein IAA7)
- LOC102706854 (auxin response factor 16)
- OB08G28120
- LOC102713416 (probable auxin efflux carrier component 9)
- OB01G18060
- LOC102704751 (auxin-responsive protein IAA5)
- LOC102703036 (protein PIN-LIKES 6-like)
- OB02G13010
- OB06G14100
- OB06G17950
- OB03G14710
- OB02G39190
- LOC102713944 (auxin-responsive protein IAA1)
- OB01G40980
- LOC102702503 (auxin-responsive protein IAA3)
- OB11G20260
- LOC102720654 (probable auxin efflux carrier component 1b)
- LOC102711239 (auxin-responsive protein IAA12-like)
- OB01G38810
- LOC102719109 (transport inhibitor response 1-like protein Os05g0150500)
- OB02G44040
- LOC102715383 (probable indole-3-pyruvate monooxygenase YUCCA5)
- OB06G27710
- LOC102720466 (transport inhibitor response 1-like protein Os11g0515500)
- OB07G18620
- LOC102712898 (auxin-responsive protein IAA14-like)
- OB01G21130
- LOC102703724 (putative auxin-responsive protein IAA29)
- LOC102712714 (amidase 1)
- LOC102720073 (auxin-responsive protein IAA26)
- LOC102719903 (protein TPR1)
- OB11G14930
- LOC102712836 (protein PIN-LIKES 2)
- OB08G10790
- OB04G35640
- LOC102717122 (auxin response factor 4)
- LOC102714917 (auxin-responsive protein IAA16-like)
- LOC102704052 (indole-3-acetate O-methyltransferase 1-like)
- LOC102705625 (auxin-responsive protein IAA17)
- LOC102713175 (auxin-responsive protein IAA13)
- LOC102714916 (auxin-responsive protein IAA33)
- LOC102722313 (probable indole-3-acetic acid-amido synthetase GH3.8)
- OB06G17070
- LOC102716180 (auxin-responsive protein IAA30-like)
- LOC102712512 (protein TPR3)
- OB02G27470
- LOC102709277 (auxin-responsive protein IAA15)
- LOC102711691 (ABC transporter B family member 19)
- OB01G14240
- LOC102703436 (auxin efflux carrier component 3a)
- OB04G35720
- LOC102706447 (auxin-responsive protein IAA9-like)
- LOC102713975 (indole-3-pyruvate monooxygenase YUCCA1-like)
- OB01G15690
- OB06G21650
- LOC102722067 (probable indole-3-pyruvate monooxygenase YUCCA11)
- LOC102709287 (auxin response factor 19)
- OB04G10740
- LOC102710825 (probable indole-3-pyruvate monooxygenase YUCCA10)
- LOC102701487 (methylesterase 17-like)
- LOC102711348 (auxin-responsive protein IAA18-like)
- OB03G16510
- LOC102715643 (transport inhibitor response 1-like protein)
- OB02G29910
- LOC102707339 (protein PIN-LIKES 3-like)
- OB09G25710
- OB05G12590
- LOC102703449 (probable indole-3-pyruvate monooxygenase YUCCA10)
- OB05G14470
- OB01G37760
- LOC102703817 (protein PIN-LIKES 6-like)
- LOC102704051 (ABC transporter B family member 19-like)
- OB09G25720
- OB04G23320
- LOC102720884 (auxin efflux carrier component 2)
- OB01G21800
- OB09G22230

Phytohormone action > brassinosteroid (27):
- OB01G16760
- OB01G37930
- LOC102714596 (steroid 5-alpha-reductase DET2)
- OB01G17500
- OB12G25910
- OB09G19410
- OB01G26180
- OB05G15910
- OB10G24410
- OB03G19350
- OB06G25740
- LOC102718771 (serine/threonine-protein kinase BSK2)
- OB01G16190
- OB06G25490
- LOC102717614 (LRR receptor kinase SERK2)
- LOC102700319 (cytochrome P450 85A1)
- LOC102701527 (serine/threonine-protein kinase BSK1-2-like)
- OB09G12580
- LOC102715229 (brassinosteroid LRR receptor kinase BRL3)
- OB03G35310
- LOC102699684 (shaggy-related protein kinase GSK2)
- OB06G27830
- LOC102712170 (serine/threonine-protein phosphatase BSL1 homolog)
- LOC102710808 (LRR receptor kinase BAK1)
- LOC102715192 (serine/threonine-protein kinase BSK5)
- OB11G14210
- LOC102711257 (probable serine/threonine-protein kinase BSK3)

Phytohormone action > cytokinin (51):
- LOC102722403 (two-component response regulator ORR22)
- OB02G18000
- LOC102700849 (two-component response regulator ORR9)
- LOC102710782 (probable cytokinin riboside 5'-monophosphate phosphoribohydrolase LOGL6)
- OB07G19080
- LOC102707095 (cytokinin dehydrogenase 6-like)
- LOC102722333 (probable cytokinin riboside 5'-monophosphate phosphoribohydrolase LOGL10)
- LOC102721628 (probable cytokinin riboside 5'-monophosphate phosphoribohydrolase LOG4)
- LOC102719698 (histidine-containing phosphotransfer protein 1)
- LOC102718801 (probable cytokinin riboside 5'-monophosphate phosphoribohydrolase LOGL2)
- LOC102700050 (cis-zeatin O-glucosyltransferase 1-like)
- OB08G24520
- LOC102700121 (two-component response regulator ORR23)
- OB03G19140
- LOC102715448 (two-component response regulator ORR24)
- LOC102709136 (pseudo histidine-containing phosphotransfer protein 1)
- OB05G31830
- OB09G25240
- LOC102722293 (adenylate isopentenyltransferase 5, chloroplastic-like)
- LOC102706310 (two-component response regulator ORR12)
- LOC102711322 (two-component response regulator ORR3)
- LOC102704251 (probable cytokinin riboside 5'-monophosphate phosphoribohydrolase LOGL8)
- OB0072G10020
- OB05G30760
- OB06G14940
- OB02G32320
- LOC102709125 (probable histidine kinase 3)
- LOC102714447 (probable cytokinin riboside 5'-monophosphate phosphoribohydrolase LOGL5)
- OB01G15630
- OB04G20920
- OB06G26640
- LOC102716538 (two-component response regulator ORR9)
- OB03G39050
- OB01G16280
- OB02G28220
- OB01G41660
- LOC102699291 (probable histidine kinase 6)
- LOC102700576 (two-component response regulator ORR4-like)
- LOC102715479 (pseudo histidine-containing phosphotransfer protein 2)
- LOC102714567 (two-component response regulator ORR25-like)
- LOC102714824 (two-component response regulator ORR6-like)
- OB03G10750
- LOC102712717 (two-component response regulator ORR5)
- LOC102705841 (histidine-containing phosphotransfer protein 2)
- LOC102717424 (cis-zeatin O-glucosyltransferase 1-like)
- OB05G22230
- LOC102713433 (probable cytokinin riboside 5'-monophosphate phosphoribohydrolase LOGL1)
- LOC102714513 (two-component response regulator ORR26)
- OB10G20780
- LOC102718703 (cytokinin riboside 5'-monophosphate phosphoribohydrolase LOG)
- LOC102702986 (cytokinin dehydrogenase 4)

Phytohormone action > ethylene (39):
- LOC102711094 (ETHYLENE INSENSITIVE 3-like 3 protein)
- LOC102702193 (protein REVERSION-TO-ETHYLENE SENSITIVITY1-like)
- LOC102706500 (1-aminocyclopropane-1-carboxylate oxidase 1)
- OB02G44410
- OB06G28280
- LOC102714274 (protein RTE1-HOMOLOG)
- LOC102704540 (ETO1-like protein 1)
- LOC102699762 (protein ETHYLENE-INSENSITIVE 2-like)
- LOC102716348 (serine/threonine-protein kinase CTR1-like)
- OB05G22860
- LOC102710509 (protein ETHYLENE-INSENSITIVE 2)
- OB05G20110
- LOC102717708 (1-aminocyclopropane-1-carboxylate oxidase-like)
- OB04G12080
- LOC102702862 (ethylene receptor 4-like)
- OB04G21080
- OB10G21000
- LOC102711650 (ETO1-like protein 1)
- OB03G25460
- OB02G26610
- LOC102702762 (1-aminocyclopropane-1-carboxylate oxidase 1)
- LOC102702913 (1-aminocyclopropane-1-carboxylate oxidase)
- LOC102708823 (ETHYLENE INSENSITIVE 3-like 3 protein)
- LOC102709919 (1-aminocyclopropane-1-carboxylate synthase-like)
- OB04G22040
- OB03G23690
- OB06G11130
- OB03G39800
- OB02G29010
- OB05G13620
- OB07G17120
- LOC102709505 (protein REVERSION-TO-ETHYLENE SENSITIVITY1-like)
- LOC102701708 (probable ethylene response sensor 1)
- OB01G53500
- OB02G16990
- OB12G15500
- LOC102701486 (1-aminocyclopropane-1-carboxylate synthase 7)
- LOC102709780 (protein AUXIN-REGULATED GENE INVOLVED IN ORGAN SIZE-like)
- OB07G32250

Phytohormone action > gibberellin (36):
LOC102701085, OB12G11180, OB05G24830, OB08G30460, OB04G35720, LOC102699689, LOC102721543, OB06G26550, OB05G24060, OB06G26570, LOC102707756, LOC102699468, LOC102711108, OB01G23660, OB05G33200, LOC102719749, OB11G10950, OB02G29360, OB11G20450, OB04G31880, OB11G20520, OB04G31860, OB12G11190, OB03G48610, OB11G20480,
OB06G26540, LOC102704052, OB01G48310, LOC102715429, LOC102701360, LOC102706234, OB09G27040, LOC102722813, OB05G16420, OB06G26530, OB02G20790

Phytohormone action > jasmonic acid (18):
LOC102701064, LOC102704634, LOC102709103, LOC102709154, LOC102709159, LOC102716936, LOC102716944, LOC102716971, LOC102717573, LOC102718259, LOC102718841, LOC102719621, LOC102720810, LOC102721321, OB01G17720, OB01G46300, OB05G26300, OB07G27680

Phytohormone action > salicylic acid (5):
- OB01G16000
- OB01G41180
- OB02G11590
- OB03G36230
- OB09G14780

Phytohormone action > strigolactone (7):
LOC102700809, LOC102710101, LOC102710365, LOC102711967, LOC102720655, OB02G18080, OB02G24250
